Organism: Azospirillum ramasamyi. Proteins placed by automatic annotation (unreviewed entries).

Sub-pathway: CoA from (R)-pantothenate
Step 1 of 5: pantothenate kinase (EC 2.7.1.33). Genes: coaX (DM194_07960, A0A2U9S6R1)
  (R)-pantothenate + ATP = (R)-4'-phosphopantothenate + ADP + H(+) [RHEA:16373]
Step 3 of 5: phosphopantothenoylcysteine decarboxylase (EC 4.1.1.36); phosphopantothenate--cysteine ligase (CTP) (EC 6.3.2.5). Genes: coaBC (DM194_11265, A0A2U9S7E3)
  N-[(R)-4-phosphopantothenoyl]-L-cysteine + H(+) = (R)-4'-phosphopantetheine + CO2 [RHEA:16793]
  (R)-4'-phosphopantothenate + L-cysteine + CTP = N-[(R)-4-phosphopantothenoyl]-L-cysteine + CMP + diphosphate + H(+) [RHEA:19397]
Step 4 of 5: pantetheine-phosphate adenylyltransferase (EC 2.7.7.3). Genes: coaD (DM194_05115, A0A2U9S4A5)
  (R)-4'-phosphopantetheine + ATP + H(+) = 3'-dephospho-CoA + diphosphate [RHEA:19801]
Step 5 of 5: dephospho-CoA kinase (EC 2.7.1.24). Genes: coaE (DM194_11710, A0A2U9SA84)
  3'-dephospho-CoA + ATP = ADP + CoA + H(+) [RHEA:18245]

Pathway: coenzyme A biosynthesis (cofactor biosynthesis) in Azospirillum ramasamyi.
